# Cationic antimicrobial peptide (CAMP) resistance - Clostridium saccharolyticum WM1
KEGG pathway csh01503
Organism: Clostridium saccharolyticum WM1 (Prokaryotes > Bacteria > Clostridia > Lacrimispora)
The steps and any description are KEGG's general ones. This genome's genes are matched to them by orthology.
Class: Human Diseases > Drug resistance: antimicrobial

[Genes]
Closa_0335: cell wall hydrolase/autolysin [K01448; EC 3.5.1.28]
Closa_2608: cell wall hydrolase/autolysin [K01448; EC 3.5.1.28]
Closa_1427: cell wall hydrolase/autolysin [K01448; EC 3.5.1.28]
Closa_1277: cell wall hydrolase/autolysin [K01448; EC 3.5.1.28]
Closa_3292: cell wall hydrolase/autolysin [K01448; EC 3.5.1.28]
Closa_0580: peptidase S1 and S6 chymotrypsin/Hap [K04771; EC 3.4.21.107]
Closa_0359: PDZ/DHR/GLGF domain protein [K04771; EC 3.4.21.107]
Closa_0523: efflux transporter, RND family, MFP subunit [K03585]
